5'-end pre-mRNA capping pathway
Mus musculus, Rat Genome Database Pathway Ontology annotations

5'-end capping occurs earlier in transcription and, along with phosphorylation of pol II, promotes productive elongation.

Identifier: PW:0001578
Parent terms: is a mRNA maturation pathway
Evidence codes: ISO sequence orthology

Genes annotated directly (5):
- Rngtt (RNA guanylyltransferase and 5'-phosphatase): ISO PMID:24354960
- Ncbp1 (nuclear cap binding protein subunit 1): ISO PMID:24354960
- Rnmt (RNA (guanine-7-) methyltransferase): ISO PMID:24354960
- Ncbp2 (nuclear cap binding protein subunit 2): ISO PMID:24354960
- Ramac (RNA guanine-7 methyltransferase activating subunit): ISO PMID:24354960
